Platinum drug resistance - Mirounga angustirostris (Northern elephant seal)
KEGG pathway mano01524
Organism: Mirounga angustirostris (Northern elephant seal) (Eukaryotes > Animals > Mammals > Carnivora)
Derived from the reference map by orthology, which does not show that the pathway is active here.
Only part of this genome's gene assignments is listed here.
Class: Human Diseases > Drug resistance: antineoplastic

## Interactions and regulation (reference wiring, genes placed by orthology)
Key: -> activation, -| inhibition, => induced expression, =| repressed expression, --- binding, -+- dissociation, ..> indirect effect, -/- lost interaction, ... state change.
123849362 [CDKN2A] -| MDM2
MDM2 -| TP53
TP53 => FAS; BAX; BAK1; PMAIP1; BBC3 (missing interaction)
FASLG -> FAS
FAS -> FADD
FADD -> CASP8
CASP8 -> CASP3; BID
CASP8 -> ATM; TP53 (phosphorylation)
ATM -> TP53 (phosphorylation)
ERBB2 -> PIK3CD group (PIK3CD, PIK3CA, PIK3CB, PIK3R2, PIK3R1, PIK3R3)
ERBB2 -> MAPK3/MAPK1 (indirect effect)
MAPK3/MAPK1 -| BAD (phosphorylation)
BAD -| BCL2L1; BCL2
BCL2 -| BAX; BAK1
BCL2L1 -| BAX; BAK1
AKT3/AKT2/AKT1 -> CDKN1A (phosphorylation)
AKT3/AKT2/AKT1 -| BAD; CASP9 (phosphorylation)
AKT3/AKT2/AKT1 -> XIAP (indirect effect)
XIAP -| CASP3; CASP9
CASP9 -> CASP3
CDKN1A -| CASP3; MAP3K5
123860422 [CYC] --- APAF1
the complex of APAF1 + 123860422 [CYC] -> CASP9
PMAIP1 -| BCL2L1; BCL2
BBC3 -| BCL2L1; BCL2

## Genes
PIK3CD (123860097): phosphatidylinositol-4,5-bisphosphate 3-kinase catalytic subunit alpha/beta/delta [K00922; EC 2.7.1.153]
PIK3CA (123863609): phosphatidylinositol-4,5-bisphosphate 3-kinase catalytic subunit alpha/beta/delta [K00922; EC 2.7.1.153]
PIK3CB (123863778): phosphatidylinositol-4,5-bisphosphate 3-kinase catalytic subunit alpha/beta/delta [K00922; EC 2.7.1.153]
APAF1 (123843398): apoptotic protease-activating factor [K02084]
BAD (123857011): Bcl-2-antagonist of cell death [K02158]
BAX (123855844): apoptosis regulator BAX [K02159]
BCL2 (123852534): apoptosis regulator Bcl-2 [K02161]
CASP3 (123847841): caspase 3 [K02187; EC 3.4.22.56]
REV3L (123836355): DNA polymerase zeta [K02350; EC 2.7.7.7]
FADD (123856859): FAS-associated death domain protein [K02373]
PIK3R2 (123833933): phosphoinositide-3-kinase regulatory subunit alpha/beta/delta [K02649]
PIK3R1 (123858722): phosphoinositide-3-kinase regulatory subunit alpha/beta/delta [K02649]
PIK3R3 (123859654): phosphoinositide-3-kinase regulatory subunit alpha/beta/delta [K02649]
TOP2A (123854731): DNA topoisomerase II [K03164; EC 5.6.2.2]
TOP2B (123863872): DNA topoisomerase II [K03164; EC 5.6.2.2]
POLH (123837750): DNA polymerase eta [K03509; EC 2.7.7.7]
MAPK3 (123844599): mitogen-activated protein kinase 1/3 [K04371; EC 2.7.11.24]
MAPK1 (123852845): mitogen-activated protein kinase 1/3 [K04371; EC 2.7.11.24]
FASLG (123845410): tumor necrosis factor ligand superfamily member 6 [K04389]
FAS (123846379): tumor necrosis factor receptor superfamily member 6 [K04390]
CASP8 (123838954): caspase 8 [K04398; EC 3.4.22.61]
CASP9 (123860046): caspase 9 [K04399; EC 3.4.22.62]
MAP3K5 (123836649): mitogen-activated protein kinase kinase kinase 5 [K04426; EC 2.7.11.25]
TP53 (123854560): tumor protein p53 [K04451]
AKT3 (123846295): RAC serine/threonine-protein kinase [K04456; EC 2.7.11.1]
AKT2 (123855664): RAC serine/threonine-protein kinase [K04456; EC 2.7.11.1]
AKT1 (123861962): RAC serine/threonine-protein kinase [K04456; EC 2.7.11.1]
BCL2L1 (123851657): Bcl-2-like 1 (apoptosis regulator Bcl-X) [K04570]
XIAP (123849477): E3 ubiquitin-protein ligase XIAP [K04725; EC 2.3.2.27]
BID (123841914): BH3 interacting domain death agonist [K04726]
ATM (123857848): serine-protein kinase ATM [K04728; EC 2.7.11.1]
ERBB2 (123854035): receptor tyrosine-protein kinase erbB-2 [K05083; EC 2.7.10.1]
123849362: cyclin-dependent kinase inhibitor 2A [K06621]
CDKN1A (123837689): cyclin-dependent kinase inhibitor 1A [K06625]
MDM2 (123843523): E3 ubiquitin-protein ligase Mdm2 [K06643; EC 2.3.2.27]
MLH1 (123863957): DNA mismatch repair protein MLH1 [K08734]
MSH2 (123851335): DNA mismatch repair protein MSH2 [K08735]
MSH3 (123859495): DNA mismatch repair protein MSH3 [K08736]
MSH6 (123851332): DNA mismatch repair protein MSH6 [K08737]
123860422: cytochrome c-like [K08738]
PMAIP1 (123852547): phorbol-12-myristate-13-acetate-induced protein 1 [K10131]
BBC3 (123855803): Bcl-2-binding component 3 [K10132]
XPA (123849816): DNA-repair protein complementing XP-A cells [K10847]
BAK1 (123837644): Bcl-2 homologous antagonist/killer [K14021]
SLC31A1 (123849241): solute carrier family 31 (copper transporter), member 1 [K14686]
